RNA polymerase - Cytobacillus dafuensis
KEGG pathway bda03020
Organism: Cytobacillus dafuensis (Prokaryotes > Bacteria > Bacilli > Cytobacillus)
Genes are placed on KEGG's reference pathway by orthology. The organism may not use every step.
Only part of this genome's gene assignments is listed here.
Class: Genetic Information Processing > Transcription

## Genes
rpoB (FSZ17_00655): DNA-directed RNA polymerase subunit beta [K03043; EC 2.7.7.6]
rpoC (FSZ17_00660): DNA-directed RNA polymerase subunit beta' [K03046; EC 2.7.7.6]
rpoE (FSZ17_22115): DNA-directed RNA polymerase subunit delta [K03048]
